Organism: Sphingobium cloacae. Proteins placed by automatic annotation (unreviewed entries).

Sub-pathway: S-adenosyl-L-methionine from L-methionine
Step 1 of 1: methionine adenosyltransferase (EC 2.5.1.6). Genes: metK (SCLO_1031730, A0A1E1F6S3)
  L-methionine + ATP + H2O = S-adenosyl-L-methionine + phosphate + diphosphate [RHEA:21080]

Pathway: S-adenosyl-L-methionine biosynthesis (amino-acid biosynthesis) in Sphingobium cloacae.
